Threonine biosynthesis in Tessaracoccus flavescens SST-39T

Genome GCF_001998865.1 (Actinomycetota); 3 of 3 orthologous groups present.

- ThrB, Homoserine kinase (COG0083; EC 2.7.1.39): BW733_RS15630 (WP_077351925.1, 298 aa)
  L-homoserine + ATP = O-phospho-L-homoserine + ADP + H(+)
- SrkA, Homoserine kinase (COG2334; EC 2.7.1.39): BW733_RS08120 (WP_077349514.1, 306 aa), BW733_RS12465 (WP_077350912.1, 268 aa)
  L-homoserine + ATP = O-phospho-L-homoserine + ADP + H(+)
- ThrC, Threonine synthase (COG0498; EC 4.2.3.1): BW733_RS05610 (WP_077348674.1, 473 aa)
  O-phospho-L-homoserine + H2O = L-threonine + phosphate
